A KEGG organism pathway
Organism: Opitutus terrae (Prokaryotes > Bacteria > Verrucomicrobiota > Opitutus)
Genes are placed on KEGG's reference pathway by orthology. The organism may not use every step.

## Reaction sequence 1 (genes listed for only part of it)
1. L-Aspartate => 4-Phospho-L-aspartate. ATP + L-Aspartate <=> ADP + 4-Phospho-L-aspartate (R00480, EC 2.7.2.4). Catalysed by aspartate kinase: Oter_3519.
2. 4-Phospho-L-aspartate => L-Aspartate 4-semialdehyde. L-Aspartate 4-semialdehyde + Orthophosphate + NADP+ <=> 4-Phospho-L-aspartate + NADPH + H+ (R02291, EC 1.2.1.11). Catalysed by aspartate-semialdehyde dehydrogenase: Oter_3482.
3. L-Aspartate 4-semialdehyde <=> L-Homoserine. L-Homoserine + NAD+ <=> L-Aspartate 4-semialdehyde + NADH + H+ (R01773, EC 1.1.1.3). Catalysed by homoserine dehydrogenase: Oter_2235. Alternatively: L-Homoserine + NADP+ <=> L-Aspartate 4-semialdehyde + NADPH + H+ (R01775, EC 1.1.1.3). Catalysed by homoserine dehydrogenase: Oter_2235.
4. L-Homoserine <=> O-Succinyl-L-homoserine. Succinyl-CoA + L-Homoserine <=> CoA + O-Succinyl-L-homoserine (R01777, EC 2.3.1.46). Catalysed by homoserine O-acetyltransferase/O-succinyltransferase: Oter_1470.
5. O-Succinyl-L-homoserine => L-Cystathionine. O-Succinyl-L-homoserine + L-Cysteine <=> L-Cystathionine + Succinate (R03260, EC 2.5.1.48). Catalysed by cystathionine gamma-synthase: Oter_1496, Oter_2878.
6. From the product of step 3: L-Homoserine => O-Phospho-L-homoserine. ATP + L-Homoserine <=> ADP + O-Phospho-L-homoserine (R01771, EC 2.7.1.39). Catalysed by homoserine kinase: Oter_2720.
7. O-Phospho-L-homoserine => L-Cystathionine. Reaction R13363. No gene is listed for this step.
8. L-Cystathionine => L-Homocysteine. L-Cystathionine + H2O <=> L-Homocysteine + Ammonia + Pyruvate (R01286, EC 4.4.1.13). Catalysed by cysteine-S-conjugate beta-lyase: Oter_0932.
9. L-Homocysteine => L-Methionine. 5-Methyltetrahydrofolate + L-Homocysteine <=> Tetrahydrofolate + L-Methionine (R00946, EC 2.1.1.13). Catalysed by 5-methyltetrahydrofolate--homocysteine methyltransferase: Oter_4332.

## Reaction sequence 2
1. L-Serine <=> O-Acetyl-L-serine. L-Serine + Acetyl-CoA <=> O-Acetyl-L-serine + CoA (R00586, EC 2.3.1.30). Catalysed by serine O-acetyltransferase: Oter_2427.
2. O-Acetyl-L-serine + Hydrogen sulfide => L-Cysteine. O-Acetyl-L-serine + Hydrogen sulfide <=> L-Cysteine + Acetate (R00897, EC 2.5.1.47). Catalysed by cysteine synthase: Oter_2067, Oter_4407.

## Reaction sequence 3 (genes listed for only part of it)
1. L-Methionine => S-Adenosyl-L-methionine. Orthophosphate + Diphosphate + S-Adenosyl-L-methionine <=> ATP + L-Methionine + H2O (R00177, EC 2.5.1.6). Catalysed by S-adenosylmethionine synthetase: Oter_3855.
2. S-Adenosyl-L-methionine => S-Adenosyl-L-homocysteine. Reaction R04858. No gene is listed for this step.
3. S-Adenosyl-L-homocysteine => L-Homocysteine. S-Adenosyl-L-homocysteine + H2O <=> Adenosine + L-Homocysteine (R00192, EC 3.13.2.1). Catalysed by adenosylhomocysteinase: Oter_3854.
4. L-Serine + L-Homocysteine => L-Cystathionine. Reaction R01290. No gene is listed for this step.

## Further reactions
S-Adenosylmethioninamine => 5'-Methylthioadenosine. S-Adenosylmethioninamine + Putrescine <=> 5'-Methylthioadenosine + Spermidine (R01920, EC 2.5.1.16). Catalysed by spermidine synthase: Oter_3030.
S-Methyl-5-thio-D-ribose 1-phosphate <=> S-Methyl-5-thio-D-ribulose 1-phosphate (R04420, EC 5.3.1.23). Catalysed by methylthioribose-1-phosphate isomerase: Oter_4113.
Methanethiol => L-Methionine. O-Acetyl-L-homoserine + Methanethiol <=> L-Methionine + Acetate (R00651, EC 2.5.1.49). Catalysed by O-acetylhomoserine (thiol)-lyase: Oter_3688.
5'-S-Methyl-5'-thioinosine => S-Methyl-5-thio-D-ribose 1-phosphate. 5'-S-Methyl-5'-thioinosine + Orthophosphate <=> Hypoxanthine + S-Methyl-5-thio-D-ribose 1-phosphate (R09668, EC 2.4.2.44). Catalysed by 5'-methylthioinosine phosphorylase: Oter_1925.
L-Homoserine => O-Acetyl-L-homoserine. Acetyl-CoA + L-Homoserine <=> CoA + O-Acetyl-L-homoserine (R01776, EC 2.3.1.31). Catalysed by homoserine O-acetyltransferase/O-succinyltransferase: Oter_1470.
O-Acetyl-L-homoserine => L-Homocysteine. O-Acetyl-L-homoserine + Hydrogen sulfide <=> L-Homocysteine + Acetate (R01287, EC 2.5.1.49). Catalysed by O-acetylhomoserine (thiol)-lyase: Oter_3688.
O-Acetyl-L-homoserine => L-Homocysteine. O-Acetyl-L-homoserine + Thiosulfate + Thioredoxin + H+ <=> L-Homocysteine + Sulfite + Thioredoxin disulfide + Acetate (R02026). Catalysed by cystathionine gamma-synthase: Oter_1496, Oter_2878; O-acetylhomoserine (thiol)-lyase: Oter_3688.
O-Acetyl-L-homoserine => L-Cystathionine. O-Acetyl-L-homoserine + L-Cysteine <=> L-Cystathionine + Acetate (R03217, EC 2.5.1.48). Catalysed by cystathionine gamma-synthase: Oter_1496, Oter_2878.
O-Succinyl-L-homoserine => 2-Oxobutanoate. O-Succinyl-L-homoserine + H2O <=> 2-Oxobutanoate + Succinate + Ammonia (R00999, EC 2.5.1.48). Catalysed by cystathionine gamma-synthase: Oter_1496, Oter_2878.
2-Oxobutanoate <=> (S)-2-Aminobutanoate. (S)-2-Aminobutanoate + 2-Oxoglutarate <=> 2-Oxobutanoate + L-Glutamate (R10991, EC 2.6.1.42). Catalysed by branched-chain amino acid aminotransferase: Oter_2675.
O-Succinyl-L-homoserine => L-Homocysteine. O-Succinyl-L-homoserine + Hydrogen sulfide <=> L-Homocysteine + Succinate (R01288, EC 2.5.1.48). Catalysed by cystathionine gamma-synthase: Oter_1496, Oter_2878.
L-Cysteine <=> Pyruvate. L-Cysteine + H2O <=> Hydrogen sulfide + Pyruvate + Ammonia (R00782, EC 4.4.1.13). Catalysed by cysteine-S-conjugate beta-lyase: Oter_0932.
3-Sulfino-L-alanine => 3-Sulfinylpyruvate. 3-Sulfino-L-alanine + 2-Oxoglutarate <=> 3-Sulfinylpyruvate + L-Glutamate (R02619, EC 2.6.1.1). Catalysed by aspartate aminotransferase: Oter_3740.
Mercaptopyruvate => 3-Mercaptolactate. 3-Mercaptolactate + NAD+ <=> Mercaptopyruvate + NADH + H+ (R03104, EC 1.1.1.27). Catalysed by L-lactate dehydrogenase: Oter_1299.
Mercaptopyruvate => Pyruvate. Mercaptopyruvate + Thioredoxin <=> Hydrogen sulfide + Pyruvate + Thioredoxin disulfide (R03105, EC 2.8.1.2). Catalysed by thiosulfate/3-mercaptopyruvate sulfurtransferase: Oter_1977.
L-Cysteine <=> Mercaptopyruvate. L-Cysteine + 2-Oxoglutarate <=> Mercaptopyruvate + Glutamate (R00896, EC 2.6.1.1). Catalysed by aspartate aminotransferase: Oter_3740.
L-Cysteate <=> 3-Sulfopyruvate. L-Cysteate + 2-Oxoglutarate <=> 3-Sulfopyruvate + L-Glutamate (R02433, EC 2.6.1.1). Catalysed by aspartate aminotransferase: Oter_3740.
L-Cystine => Thiocysteine. L-Cystine + H2O <=> Pyruvate + Ammonia + Thiocysteine (R02408, EC 4.4.1.13). Catalysed by cysteine-S-conjugate beta-lyase: Oter_0932.
3-Phosphonooxypyruvate <=> 3-Phospho-D-glycerate. 3-Phospho-D-glycerate + NAD+ <=> 3-Phosphonooxypyruvate + NADH + H+ (R01513, EC 1.1.1.95). Catalysed by D-3-phosphoglycerate dehydrogenase / 2-oxoglutarate reductase: Oter_3521, Oter_4261.
O-Phospho-L-serine => L-Cysteine. O-Phospho-L-serine + Hydrogen sulfide <=> L-Cysteine + Orthophosphate (R07274, EC 2.5.1.47). Catalysed by cysteine synthase: Oter_2067, Oter_4407.
(2R)-3-Sulfolactate <=> 3-Sulfopyruvate. (2R)-3-Sulfolactate + NAD+ <=> 3-Sulfopyruvate + NADH + H+ (R07136, EC 1.1.1.37). Catalysed by malate dehydrogenase: Oter_0511.

The pathway described above: Cysteine and methionine metabolism - Opitutus terrae
KEGG pathway ote00270
Class: Metabolism > Amino acid metabolism

Cysteine and methionine are sulfur-containing amino acids. Cysteine is synthesized from serine through different pathways in different organism groups. In bacteria and plants, cysteine is converted from serine (via acetylserine) by transfer of hydrogen sulfide. In animals, methionine-derived homocysteine is used as sulfur source and its condensation product with serine (cystathionine) is converted to cysteine. Cysteine is metabolized to pyruvate in multiple routes. Methionine is an essential amino acid, which animals cannot synthesize. In bacteria and plants, methionine is synthesized from aspartate. S-Adenosylmethionine (SAM), synthesized from methionine and ATP, is a methyl group donor in many important transfer reactions including DNA methylation for regulation of gene expression. SAM may also be used to regenerate methionine in the methionine salvage pathway.

## Modules complete in this genome
Cysteine biosynthesis, serine => cysteine (M00021)
Methionine biosynthesis, aspartate => homoserine => methionine (M00017)
